Organism: Verticillium dahliae VdLs.17. Proteins placed by automatic annotation (unreviewed entries).

Sub-pathway: (S)-lactate from pyruvate
Step 1 of 1: L-lactate dehydrogenase (EC 1.1.1.27). Genes: VDAG_02077 (G2WUT6)
  (S)-lactate + NAD(+) = pyruvate + NADH + H(+) [RHEA:23444]

Pathway: pyruvate fermentation to lactate (fermentation) in Verticillium dahliae VdLs.17.
